RNA processing > RNA surveillance > mRNA deadenylation-dependent decay
Carica papaya, MapMan bin assignment (PLAZA 5.0)

Identifier: 16.4.2
Parent bin: RNA processing > RNA surveillance
Child terms with annotated genes: RNA processing > RNA surveillance > mRNA deadenylation-dependent decay > mRNA deadenylation (9); RNA processing > RNA surveillance > mRNA deadenylation-dependent decay > mRNA decapping complex (6); RNA processing > RNA surveillance > mRNA deadenylation-dependent decay > XRN4-exoribonuclease cofactor (LARP1) (1); RNA processing > RNA surveillance > mRNA deadenylation-dependent decay > mRNA decay factor (PAT1) (2); RNA processing > RNA surveillance > mRNA deadenylation-dependent decay > mRNA helicase (DHH1/DDX6) (1); RNA processing > RNA surveillance > mRNA deadenylation-dependent decay > exoribonuclease (SOV) (1)

RNA processing > RNA surveillance > mRNA deadenylation-dependent decay > mRNA deadenylation (9):
- Cpa.g.c39665
- Cpa.g.c39914
- Cpa.g.sc12.117
- Cpa.g.sc139.44
- Cpa.g.sc195.38
- Cpa.g.sc252.5
- Cpa.g.sc36.128
- Cpa.g.sc51.92
- Cpa.g.sc587.1

RNA processing > RNA surveillance > mRNA deadenylation-dependent decay > mRNA decapping complex (6):
- Cpa.g.sc1.234
- Cpa.g.sc104.90
- Cpa.g.sc12.90
- Cpa.g.sc195.21
- Cpa.g.sc27.194
- Cpa.g.sc53.83

RNA processing > RNA surveillance > mRNA deadenylation-dependent decay > XRN4-exoribonuclease cofactor (LARP1) (1):
Cpa.g.sc34.223

RNA processing > RNA surveillance > mRNA deadenylation-dependent decay > mRNA decay factor (PAT1) (2):
Cpa.g.sc10.40 Cpa.g.sc8.302

RNA processing > RNA surveillance > mRNA deadenylation-dependent decay > mRNA helicase (DHH1/DDX6) (1):
Cpa.g.sc18.231

RNA processing > RNA surveillance > mRNA deadenylation-dependent decay > exoribonuclease (SOV) (1):
- Cpa.g.sc36.27
